One subsystem of EMBL GEMs Atopobium fossor DSM 15642, a genome-scale metabolic model of Atopobium fossor DSM 15642: 7 reactions and 8 genes.
The model file names no subsystems; reactions are grouped by the subsystem or pathway that their identifiers have in BiGG, VMH, KEGG or MetaCyc, so a group may be only a fragment of its pathway.

1. Sedoheptulose 1,7-bisphosphate D-glyceraldehyde-3-phosphate-lyase, EC 4.1.2.13
   Sedoheptulose 1,7-bisphosphate <-> Dihydroxyacetone phosphate + D-Erythrose 4-phosphate  (cytosol)
   Genes: WP_028263693.1

2. Transaldolase, EC 2.2.1.2
   Glyceraldehyde 3-phosphate + Sedoheptulose 7-phosphate <-> D-Erythrose 4-phosphate + D-Fructose 6-phosphate  (cytosol)
   Genes: WP_028263809.1

3. Transketolase, EC 2.2.1.1
   D-Erythrose 4-phosphate + D-Xylulose 5-phosphate <-> D-Fructose 6-phosphate + Glyceraldehyde 3-phosphate  (cytosol)
   Genes: (WP_028263786.1 and WP_035425361.1) or (WP_028263810.1 and WP_028263811.1)

4. Transketolase, EC 2.2.1.1
   Alpha-D-Ribose 5-phosphate + D-Xylulose 5-phosphate <-> Glyceraldehyde 3-phosphate + Sedoheptulose 7-phosphate  (cytosol)
   Genes: (WP_028263786.1 and WP_035425361.1) or (WP_028263810.1 and WP_028263811.1)

5. Ribose-5-phosphate isomerase, EC 5.3.1.6
   Alpha-D-Ribose 5-phosphate <-> D-Ribulose 5-phosphate  (cytosol)
   Genes: WP_028263720.1

6. Ribulose 5-phosphate 3-epimerase, EC 5.1.3.1
   D-Ribulose 5-phosphate <-> D-Xylulose 5-phosphate  (cytosol)
   Genes: WP_035425589.1

7. Sedoheptulose-bisphosphatase, EC 3.1.3.37
   H2O + Sedoheptulose 1,7-bisphosphate -> Phosphate + Sedoheptulose 7-phosphate  (cytosol)

Genes: WP_028263693.1, WP_035425589.1, WP_028263720.1, WP_028263809.1, WP_028263786.1, WP_035425361.1, WP_028263810.1, WP_028263811.1

Subsystem: Pentose phosphate pathway